One subsystem of EMBL GEMs Deinococcus ficus DSM 19119, a genome-scale metabolic model of Deinococcus ficus DSM 19119: 7 reactions and 8 genes.
The model file names no subsystems; reactions are grouped by the subsystem or pathway that their identifiers have in BiGG, VMH, KEGG or MetaCyc, so a group may be only a fragment of its pathway.

reaction | equation | compartment | EC | gene rule | PMID
Isocitrate lyase | Isocitrate => Glyoxylate + Succinate | cytosol | 4.1.3.1 | WP_027462420.1 | -
Malate synthase | Acetyl-CoA + Glyoxylate + H2O => CoA + H+ + L-Malate | cytosol | 2.3.3.9 | WP_027462419.1 | -
Malic enzyme (NAD) | L-Malate + NAD+ => CO2 + NADH + Pyruvate | cytosol | 1.1.1.39 | WP_027463270.1 | -
Inorganic diphosphatase | H2O + Diphosphate => H+ + 2 Phosphate | cytosol | 3.6.1.1 | WP_027463483.1 or WP_027463930.1 or WP_043779269.1 | -
Inorganic triphosphatase | H2O + Inorganic triphosphate => H+ + Phosphate + Diphosphate | cytosol | 3.6.1.25 | WP_027463930.1 or WP_043779269.1 | -
Phosphoenolpyruvate carboxylase | CO2 + H2O + Phosphoenolpyruvate => H+ + Oxaloacetate + Phosphate | cytosol | 4.1.1.31 | WP_027461871.1 | -
Phosphoenolpyruvate carboxykinase | ATP + Oxaloacetate => ADP + CO2 + Phosphoenolpyruvate | cytosol | 4.1.1.49 | WP_027461859.1 | -

Genes: WP_027462420.1, WP_027462419.1, WP_027463270.1, WP_027463483.1, WP_027463930.1, WP_043779269.1, WP_027461871.1, WP_027461859.1

Subsystem: Anaplerotic Reactions